Organism: Mus musculus (translated from human by orthology)
Evidence: text mining, prediction, high-throughput screens or automatic expansion of pathway diagrams; not curated as such by hand

Text-mined or predicted regulation:
1. Snai1 (Zinc finger protein SNAI1) induces transcription of [this gene product] [ExTRI, IntAct, DoRothEA confidence D; PMID 20823140, 25314079]
2. Hmga2 (High mobility group protein HMGI-C) induces transcription of [this gene product] [ExTRI; PMID 14627817]
3. Transcription factors without a cited paper, each regulates transcription of [this gene product]: Adnp, Arid2, Arid3a, Atf1, Atf3, Atf7, Bhlhe40, Brf2, Cebpd, Creb1, Creb3l1, Crem, E2f6, Elf1, Elk1, Erg, Etv4, Fli1, Fosl2, Foxj2, Foxk2, Foxp2, Gm28047, Hmgn3, Irf2, Junb, Jund, Kdm5b, Klf1, Klf5, Klf9, Max, Maz, Mbd3, Mnt, Mxi1, Myc, Mycn, Mynn, Neurod1, Nfe2, Nfe2l2, Nr1h2, Nr2f2, Nr2f6, Nr3c1, Nrf1, Rfx1, Rfx5, Runx1, Rxra, Smad1, Smad5, Snai2, Snapc4, Sox6, Sox9, Sp4, Srebf1, Srebf2, Srf, Tbp, Tbx21, Tcf3, Tfdp1, Tgif2, Thap1, Tp63, Twist1, Usf1, Yy1, Zbtb33, Zbtb7a, Zfp273, Zfp384, Zfp457, Zfp58, Zfp595, Zfp708, Zfp738, Zfp85, Zhx1, Zkscan1, Znf143, Znf207, Znf24, Znf318, Znf728, Znf740 [ReMap, DoRothEA confidence D]; Bach2, Elk4 [HOCOMOCO, JASPAR, ReMap, DoRothEA confidence C]; Bcl3, Mef2c [ENCODE-distal]; Cebpa, Esr1, Foxp1, Gata2, Gata3, Hnf4a, Mitf, Tfap2c, Tp53, Znf263 [PAZAR, DoRothEA confidence D]; Ctcf, Egr1, Ets1, Stat1 [PAZAR, ReMap, DoRothEA confidence B]; Ebf1, Irf4, Nfkb1, Pax5, Sp1, Tcf12, Zeb1 [ENCODE-distal, ReMap, DoRothEA confidence D]; Etv1, Gabpa [HOCOMOCO, ReMap, DoRothEA confidence C]; Gtf2b, Sp2 [ENCODE-proximal, ReMap, DoRothEA confidence D]; Hbp1 [ARACNe-GTEx, ReMap, DoRothEA confidence C]; Klf13 [JASPAR, ReMap, DoRothEA confidence C]; Mef2a [ENCODE-distal, HOCOMOCO, ReMap, DoRothEA confidence C]; Spi1 [ENCODE-distal, ENCODE-proximal, PAZAR, DoRothEA confidence D]

Target: Ercc1
Identifier: P07903
Protein name: DNA excision repair protein ERCC-1